Peptidoglycan recycling in Mesorhizobium sanjuanii

Class: Cell wall biogenesis. Proteins placed by automatic annotation (unreviewed entries).

Member: anhydro-N-acetylmuramic acid kinase (EC 2.7.1.170). Genes: anmK (CN311_01655, A0A2A6FLJ6)
  1,6-anhydro-N-acetyl-beta-muramate + ATP + H2O = N-acetyl-D-muramate 6-phosphate + ADP + H(+) [RHEA:24952]
Member: N-acetylmuramic acid 6-phosphate etherase (EC 4.2.1.126). Genes: murQ (CN311_01625, A0A2A6FM71)
  N-acetyl-D-muramate 6-phosphate + H2O = N-acetyl-D-glucosamine 6-phosphate + (R)-lactate [RHEA:26410]
